Path2Models BMID000000141095: Phenylalanine metabolism
Organism: Trypanosoma cruzi (strain CL Brener)
6 reactions and 14 genes.
The model assigns no subsystems; reactions are grouped by the KEGG pathway of their KEGG reaction, so a group may be only a fragment of its pathway. Arrows are two-way because the pipeline did not curate directions.

reaction | equation | compartment | EC | gene rule | PMID
L-Phenylalanine:2-oxoglutarate aminotransferase | 2-oxoglutarate + L-phenylalanine <-> keto-phenylpyruvate + L-glutamate | intracellular | 2.6.1.1, 2.6.1.24, 2.6.1.42, 2.6.1.5, 2.6.1.57, 2.6.1.58, 2.6.1.60, 2.6.1.7, 2.6.1.9 | 508535_50 or 510187_20 or 510187_30 or 510187_40 or 510187_50 or 510187_70 or 510795_10 or 511461_20 or 503679_10 or 503841_70 or 510945_70 | -
L-phenylalanine:NAD+ oxidoreductase (deaminating) | H2O + NAD(+) + L-phenylalanine <-> H(+) + NADH(2-) + NH4(+) + keto-phenylpyruvate | intracellular | 1.4.1.20, 1.4.1.9 | 503679_10 or 503841_70 or 508535_50 or 510187_20 or 510187_30 or 510187_40 or 510187_50 or 510187_70 or 510795_10 or 510945_70 or 511461_20 | -
(S)-3-hydroxyacyl-CoA:NAD+ oxidoreductase | H(+) + NADH(2-) + 3-oxoadipyl-CoA(5-) <-> 3-hydroxyadipyl-CoA + NAD(+) | intracellular | 1.1.1.157, 1.1.1.35 | 509717_90 or 510105_240 | -
(3S)-3-hydroxyacyl-CoA hydro-lyase | H2O + 2,3-didehydroadipoyl-CoA <-> 3-hydroxyadipyl-CoA | intracellular | 4.2.1.17 | 508153_130 | -
L-Phenylalanine:oxygen oxidoreductase (deaminating) | H2O + dioxygen + L-phenylalanine <-> NH4(+) + keto-phenylpyruvate + hydrogen peroxide | intracellular | 1.4.3.2 | 503679_10 or 503841_70 or 508535_50 or 510187_20 or 510187_30 or 510187_40 or 510187_50 or 510187_70 or 510795_10 or 510945_70 or 511461_20 | -
L-phenylalanine:pyruvate aminotransferase | pyruvate + L-phenylalanine <-> keto-phenylpyruvate + L-alanine zwitterion | intracellular | 2.6.1.58 | 503679_10 or 503841_70 or 508535_50 or 510187_20 or 510187_30 or 510187_40 or 510187_50 or 510187_70 or 510795_10 or 510945_70 or 511461_20 | -

Genes: 508535_50, 510187_20, 510187_30, 510187_40, 510187_50, 510187_70, 510795_10, 511461_20, 503679_10, 503841_70, 510945_70, 508153_130, 509717_90, 510105_240